Cobalamin transport and metabolism - Planococcus plakortidis
KEGG pathway ppla04980
Organism: Planococcus plakortidis (Prokaryotes > Bacteria > Bacilli > Planococcus)
Genes are placed on KEGG's reference pathway by orthology. The organism may not use every step.
Class: Organismal Systems > Digestive system

Interactions and regulation (reference wiring, genes placed by orthology):
- BBI15_00675 [MMAB]/BBI15_15835 [MMAB] activates Cob(II)alamin by binding.
- Cobamide coenzyme activates BBI15_03505 [MUT]/BBI15_03510 [MUT].
- Cobamide coenzyme binds BBI15_03515 [MMAA].
- BBI15_03515 [MMAA] binds BBI15_03505 [MUT]/BBI15_03510 [MUT].

Genes:
- BBI15_00675: ATP:cob(I)alamin adenosyltransferase [K00798; EC 2.5.1.17]
- BBI15_15835: hypothetical protein [K00798; EC 2.5.1.17]
- BBI15_03515: ATPase/protein kinase [K07588; EC 3.6.5.-]
- BBI15_03505: methylmalonyl-CoA mutase [K01847; EC 5.4.99.2]
- BBI15_03510: methylmalonyl-CoA mutase [K01847; EC 5.4.99.2]
- BBI15_14780: methionine synthase [K00548; EC 2.1.1.13]
